Pyrroloquinoline quinone biosynthesis in Marinobacter litoralis

Class: Cofactor biosynthesis. Proteins placed by automatic annotation (unreviewed entries).

Member: pyrroloquinoline-quinone synthase (EC 1.3.3.11). Genes: pqqC (DOQ08_01831, A0A3M2RH05)
  6-(2-amino-2-carboxyethyl)-7,8-dioxo-1,2,3,4,7,8-hexahydroquinoline-2,4-dicarboxylate + 3 O2 = pyrroloquinoline quinone + 2 H2O2 + 2 H2O + H(+) [RHEA:10692]
Member: PqqA peptide cyclase (EC 1.21.98.4). Genes: moaA1 (DOQ08_01829, A0A3M2RGS5)
  [PQQ precursor protein] + S-adenosyl-L-methionine = E-Y cross-linked-[PQQ precursor protein] + 5'-deoxyadenosine + L-methionine + H(+) [RHEA:56836]
Other members. Genes: pqqD (DOQ08_01830, A0A3M2RGR9), pqqB (DOQ08_01832, A0A3M2RH62)
